MapMan bin: Solute transport > channels > MIP family > X-intrinsic protein (XIP)
Species: Physcomitrium patens
Database: MapMan bin assignment (MapMan store resource 542)
Identifier: 24.3.1.5
Parent bin: Solute transport > channels > MIP family

Genes assigned to this bin (2):
- pp3c10_21310v3.1
- pp3c11_23630v3.1
